Glycogen metabolism

Organism: Caenorhabditis elegans
Source: Reactome R-CEL-8982491; GO: glycogen metabolic process (GO:0005977)

Inferred computationally, by protein orthology, from the curated human pathway; names of forms and residue numbers follow that pathway's proteins.

PMID: 22248338, 4320262, 183599, 18651836, 5264799, 9806880

Parent pathway: Carbohydrate metabolism
Sub-pathways:
- Glycogen synthesis
- Glycogen breakdown (glycogenolysis)

Genes (sub-pathways included) (28): B0563.7, C01G5.5, F53F1.2, F53F1.3, H18N23.2, K07C5.2, T04A8.7, T09B4.4, T10B10.8, Y39G8B.1, Y39G8B.2, agl-1, cal-1, cal-2, cal-3, cal-4, exc-15, gsy-1, gyg-1, gyg-2, pat-10, pgm-1, phka-1, phkb-1, phkg-1, pygl-1, rml-1, tnc-2